Lipoprotein biosynthesis (N-acyl transfer) in Rouxiella badensis

Class: Protein modification. Proteins placed by automatic annotation (unreviewed entries).

Member: apolipoprotein N-acyltransferase (EC 2.3.1.269). Genes: lnt (BS640_01140, A0A1X0WL90)
  N-terminal S-1,2-diacyl-sn-glyceryl-L-cysteinyl-[lipoprotein] + a glycerophospholipid = N-acyl-S-1,2-diacyl-sn-glyceryl-L-cysteinyl-[lipoprotein] + a 2-acyl-sn-glycero-3-phospholipid + H(+) [RHEA:48228]
